AMP biosynthesis via de novo pathway in Burkholderia seminalis

Class: Purine metabolism. Proteins placed by automatic annotation (unreviewed entries).

Sub-pathway: AMP from IMP
Step 1 of 2: adenylosuccinate synthase (EC 6.3.4.4). Genes: purA (DT99_036300, A0A8A8DFV1)
  IMP + L-aspartate + GTP = N(6)-(1,2-dicarboxyethyl)-AMP + GDP + phosphate + 2 H(+) [RHEA:15753]
